Organism: Zea mays Tzi8
Source: MaizeGDB_E2P2_Tzi8 E2P2 pathway table (computationally predicted pathway/genome database)

Reaction steps:
1. L-arginine + H+ => agmatine + CO2 (EC 4.1.1.19; location: periplasm (sensu Gram-negative Bacteria), cytosol)
   enzyme: arginine decarboxylase, encoded by Zm00042ab036860, Zm00042ab065850, Zm00042ab192910, Zm00042ab395490
2. agmatine + H2O => putrescine + urea (EC 3.5.3.11)
   no enzyme is linked to this step in the database

Genes (4): Zm00042ab036860, Zm00042ab065850, Zm00042ab192910, Zm00042ab395490

This is the pathway putrescine biosynthesis I

Identifier: PWY-40
Pathway class: Putrescine Biosynthesis
Linked pathways: putrescine -> spermidine biosynthesis I
Evidence in the reference record: experimental

Summary (from the reference record of this pathway):
Putrescine can be produced by sequential activities of two enzymes, arginine decarboxylase and agmatinase. Until recently there was no evidence for the presence of this route in plants. There was no characterized agmatinase from plant genomes. Plant arginase, however, are phylogenetically more related to bacterial agmatinase. The Arabidopsis genome has two copies of arginase, ARGAH1 and ARGAH2. Co-transformation of ARGAH1 or ARGAH2 with the Arabidopsis arginine decarboxylase ACD2 was able to complement a yeast putrescine mutant. Further more, agmatinase activity at low substrate concentration was detected in ARGAH2 in an in vitro enzyme assay. Both ARGAH2 and ACD2 were shown to locate in the chloroplast. The two genes were co-expressed under stress conditions such as drought, oxidative stress, wounding, and methyl jasmonate treatments. All together the evidence suggests the presence of this putrescine biosynthesis route in Arabidopsis chloroplasts[PMID 28716421].
